Organism: Trachymyrmex septentrionalis. Proteins placed by automatic annotation (unreviewed entries).

Sub-pathway: D-ribose 5-phosphate from D-ribulose 5-phosphate (non-oxidative stage)
Step 1 of 1: ribose-5-phosphate isomerase (EC 5.3.1.6). Genes: ALC56_09358 (A0A195F7I2)
  aldehydo-D-ribose 5-phosphate = D-ribulose 5-phosphate [RHEA:14657]

Sub-pathway: D-glyceraldehyde 3-phosphate and beta-D-fructose 6-phosphate from D-ribose 5-phosphate and D-xylulose 5-phosphate (non-oxidative stage)
Step 2 of 3: transaldolase (EC 2.2.1.2). Genes: ALC56_01009 (A0A195FVW0)
  D-sedoheptulose 7-phosphate + D-glyceraldehyde 3-phosphate = D-erythrose 4-phosphate + beta-D-fructose 6-phosphate [RHEA:17053]

Sub-pathway: D-ribulose 5-phosphate from D-glucose 6-phosphate (oxidative stage)
Step 1 of 3: glucose-6-phosphate dehydrogenase (NADP(+)) (EC 1.1.1.49); glucose-6-phosphate dehydrogenase [NAD(P)(+)] (EC 1.1.1.363). Genes: ALC56_10275 (A0A195F4D4)
  D-glucose 6-phosphate + NADP(+) = 6-phospho-D-glucono-1,5-lactone + NADPH + H(+) [RHEA:15841]
Step 2 of 3: 6-phosphogluconolactonase (EC 3.1.1.31). Genes: ALC56_01417 (A0A195FUK7)
  6-phospho-D-glucono-1,5-lactone + H2O = 6-phospho-D-gluconate + H(+) [RHEA:12556]
Step 3 of 3: phosphogluconate dehydrogenase (NADP(+)-dependent, decarboxylating) (EC 1.1.1.44). Genes: ALC56_07864 (A0A195FAL7)
  6-phospho-D-gluconate + NADP(+) = D-ribulose 5-phosphate + CO2 + NADPH [RHEA:10116]

Pathway: pentose phosphate pathway (carbohydrate degradation) in Trachymyrmex septentrionalis.
